Organism: Cucumis sativus
Source: MapMan bin assignment (MapMan store resource 536)

Precursor polypeptide (1):
csav3_2g002580

MapMan bin: Phytohormone action > signalling peptides > NCRP (non-cysteine-rich-peptide) category > IMA/FEP-peptide activity
Identifier: 11.10.1.11
Parent bin: Phytohormone action > signalling peptides > NCRP (non-cysteine-rich-peptide) category
Child terms with annotated genes: Phytohormone action > signalling peptides > NCRP (non-cysteine-rich-peptide) category > IMA/FEP-peptide activity > IMA/FEP precursor polypeptide (1)
